Unassigned in Bacteroides uniformis ERR2221253
Subsystem of AGORA2 Bacteroides uniformis ERR2221253, a genome-scale metabolic model of Bacteroides uniformis ERR2221253, version 2.01. It holds 4 reactions and 7 genes.

reaction | equation | compartment | EC | gene rule | PMID
Oxaloacetate Decarboxylase | H+ + Oxaloacetate → CO2 + Pyruvate | cytosol | 1.1.1.38, 1.1.1.40, 4.1.1.-, 4.1.1.3 | ERR2221253.contigs.RAST.CDS.2687 or (ERR2221253.contigs.RAST.CDS.2686 or ERR2221253.contigs.RAST.CDS.3168) or (ERR2221253.contigs.RAST.CDS.2685 or ERR2221253.contigs.RAST.CDS.4125) | -
ATP:(R)-Glycerate 3-Phosphotransferase Ec:2.7.1.31 | ATP + D-glycerate → 3-Phospho-D-glycerate + ADP + H+ | cytosol | 2.7.1.31 | ERR2221253.contigs.RAST.CDS.3235 | -
Isocitrate:NADP+ Oxidoreductase (Decarboxylating) Ec:1.1.1.42 | Isocitrate + NADP+ ⇌ oxalatosuccinate(3-) + H+ + NADPH | cytosol | 1.1.1.42 | ERR2221253.contigs.RAST.CDS.3434 | -
Oxalosuccinate:NADP+ Oxidoreductase (Decarboxylating) Ec:1.1.1.42 | oxalatosuccinate(3-) + H+ → 2-Oxoglutarate + CO2 | cytosol | 1.1.1.42 | ERR2221253.contigs.RAST.CDS.3434 | -

Genes: ERR2221253.contigs.RAST.CDS.2687, ERR2221253.contigs.RAST.CDS.2686, ERR2221253.contigs.RAST.CDS.3168, ERR2221253.contigs.RAST.CDS.2685, ERR2221253.contigs.RAST.CDS.4125, ERR2221253.contigs.RAST.CDS.3434, ERR2221253.contigs.RAST.CDS.3235